MapMan bin: Phytohormone action > signalling peptides
Species: Brachypodium distachyon
Database: MapMan bin assignment (PLAZA 5.0)
Identifier: 11.10
Parent bin: Phytohormone action
Child terms with annotated genes: Phytohormone action > signalling peptides > NCRP (non-cysteine-rich-peptide) category (109); Phytohormone action > signalling peptides > CRP (cysteine-rich-peptide) category (64)

Phytohormone action > signalling peptides > NCRP (non-cysteine-rich-peptide) category (109):
Bradi3g45246, Bradi2g57533, Bradi1g41150, LOC100839297, Bradi2g14011, LOC112269936, LOC112270542, Bradi3g01577, Bradi3g56115, Bradi2g47269, Bradi4g09136, Bradi1g38859, Bradi2g05856, LOC100840918, Bradi2g02041, Bradi2g47273, Bradi1g77860, LOC100843123, Bradi2g50170, Bradi1g35290, Bradi3g06494, Bradi1g57532, Bradi4g27736, LOC100833639, LOC100843797,
LOC100831102, Bradi2g26214, Bradi3g48235, LOC106865901, LOC100836856, LOC100832524, LOC106866520, LOC100838959, Bradi3g03980, Bradi2g06413, LOC100846260, LOC100823763, Bradi3g41793, LOC100843444, LOC100839927, LOC100843849, LOC100836193, Bradi1g49032, Bradi1g38786, Bradi2g54750, Bradi2g32833, LOC100823273, LOC100827531, Bradi2g32705, LOC100842071,
Bradi1g54656, LOC100840570, Bradi2g16718, Bradi1g34825, LOC112269248, LOC104581444, LOC100841997, Bradi4g19641, LOC100832493, Bradi1g05010, Bradi3g49900, Bradi1g67505, Bradi1g49027, Bradi1g60563, Bradi1g60570, LOC100823012, Bradi5g24565, Bradi2g20543, LOC100839007, LOC100831833, LOC100823464, LOC104582618, LOC104584706, LOC100837714, LOC104583957,
LOC100830868, LOC100842531, Bradi2g47271, Bradi2g19880, Bradi2g50150, Bradi2g45143, Bradi4g03864, LOC106865890, LOC100836120, Bradi2g06416, LOC112269525, Bradi3g16657, LOC100839341, Bradi2g23373, LOC112269505, Bradi3g09453, Bradi1g60556, Bradi5g14475, LOC100841681, LOC100829402, LOC100838979, LOC106865637, Bradi4g14615, Bradi3g22032, Bradi4g32950,
LOC100828440, Bradi4g32375, Bradi3g30158, LOC100830483, Bradi4g37880, LOC100823478, LOC100835757, Bradi1g49172, Bradi3g54935

Phytohormone action > signalling peptides > CRP (cysteine-rich-peptide) category (64):
- Bradi1g78126
- Bradi2g06960
- Bradi3g35225
- Bradi3g35805
- LOC100821250 (peamaclein)
- LOC100822841 (rapid alkalinization factor)
- LOC100822910 (protein EPIDERMAL PATTERNING FACTOR 2)
- LOC100823253 (protein TOO MANY MOUTHS)
- LOC100823332 (GPI-anchored protein LLG1)
- LOC100823714 (peamaclein)
- LOC100824523 (egg cell-secreted protein 1.2)
- LOC100825767 (protein TOO MANY MOUTHS)
- LOC100826276 (rapid alkalinization factor 23)
- LOC100826691 (EPIDERMAL PATTERNING FACTOR-like protein 2)
- LOC100827750 (peamaclein)
- LOC100827910 (rapid alkalinization factor)
- LOC100828047 (receptor-like protein kinase HERK 1)
- LOC100828095 (peamaclein)
- LOC100828151 (LRR receptor-like serine/threonine-protein kinase ERL1)
- LOC100828225 (receptor-like protein kinase FERONIA)
- LOC100829758 (snakin-2)
- LOC100829782 (stigma-specific STIG1-like protein 1)
- LOC100830509 (protein RALF-like 33)
- LOC100831980 (probable receptor-like protein kinase At1g30570)
- LOC100832228 (rapid alkalinization factor)
- LOC100832452 (receptor-like protein kinase FERONIA)
- LOC100832519 (EPIDERMAL PATTERNING FACTOR-like protein 2)
- LOC100832729 (protein RALF-like 22)
- LOC100832761 (rapid alkalinization factor 23)
- LOC100833276 (GPI-anchored protein LLG1)
- LOC100833666 (LRR receptor-like serine/threonine-protein kinase ERECTA)
- LOC100833773 (gibberellin-regulated protein 2)
- LOC100834311 (receptor-like protein kinase ANXUR1)
- LOC100835000 (gibberellin-regulated protein 5)
- LOC100835912 (GPI-anchored protein LLG1)
- LOC100835926 (uncharacterized LOC100835926)
- LOC100836522 (egg cell-secreted protein 1.1)
- LOC100836632 (rapid alkalinization factor)
- LOC100836699 (gibberellin-regulated protein 12)
- LOC100838088 (receptor-like protein kinase HERK 1)
- LOC100838128 (probable receptor-like protein kinase At5g24010)
- LOC100838739 (rapid alkalinization factor 23)
- LOC100839805 (receptor-like protein kinase HERK 1)
- LOC100841128 (gibberellin-regulated protein 11)
- LOC100841991 (peamaclein)
- LOC100844560 (receptor-like protein kinase ANXUR1)
- LOC100845018 (receptor-like protein kinase HERK 1)
- LOC100845253 (probable receptor-like protein kinase At2g21480)
- LOC100846309 (EPIDERMAL PATTERNING FACTOR-like protein 1)
- LOC100846473 (probable receptor-like protein kinase At1g30570)
- LOC104582009 (probable receptor-like protein kinase At5g61350)
- LOC104582429 (EPIDERMAL PATTERNING FACTOR-like protein 4)
- LOC104582514 (EPIDERMAL PATTERNING FACTOR-like protein 2)
- LOC104582637 (EPIDERMAL PATTERNING FACTOR-like protein 6)
- LOC104582892 (uncharacterized LOC104582892)
- LOC104583979 (protein GRIM REAPER)
- LOC104584236 (EPIDERMAL PATTERNING FACTOR-like protein 1)
- LOC104585349 (protein EPIDERMAL PATTERNING FACTOR 2)
- LOC106865940 (EPIDERMAL PATTERNING FACTOR-like protein 3)
- LOC106866282 (egg cell-secreted protein 1.3-like)
- LOC106866622 (EPIDERMAL PATTERNING FACTOR-like protein 5)
- LOC112268673 (egg cell-secreted protein 1.2-like)
- LOC112271733 (uncharacterized LOC112271733)
- LOC112272060 (gibberellin-regulated protein 12-like)
